Organism: Anthoceros agrestis
Source: MapMan bin assignment (PLAZA 5.0)

Genes assigned to this bin (1):
- AagrBONN_evm.TU.Sc2ySwM_228.3869

MapMan bin: Protein homeostasis > ubiquitin-proteasome system > ubiquitin-fold protein conjugation > Cullin-based ubiquitylation complexes > SKP1-CUL1-FBX (SCF) E3 ubiquitin ligase complexes > adaptor protein exchange factor (CAND1)
Identifier: 19.2.2.8.1.5
Parent bin: Protein homeostasis > ubiquitin-proteasome system > ubiquitin-fold protein conjugation > Cullin-based ubiquitylation complexes > SKP1-CUL1-FBX (SCF) E3 ubiquitin ligase complexes
